Urea cycle in Geimonas aurantiaca T 27
Subsystem of AGORA2 Geimonas aurantiaca T 27, a genome-scale metabolic model of Geimonas aurantiaca T 27, version 2.01. It holds 7 reactions and 8 genes.
Reactions are grouped by the subsystem they have in other AGORA2 strains.

reaction | equation | compartment | EC | gene rule | PMID
ACGS: N-acetylglutamate synthase | Acetyl-CoA + L-glutamate -> N-acetyl-L-glutamate(2-) + CoA + H+ | cytoplasm | 2.3.1.1 | GAU_RS13125 | -
ACODAr: Acetylornithine deacetylase, reversible | N(2)-acetyl-L-ornithine + H2O <-> Acetate + Ornithine | cytoplasm | 3.5.1.14, 3.5.1.16 | GAU_RS02395 or GAU_RS09200 or GAU_RS18120 | -
OCBT: ornithine carbamoyltransferase | Carbamoyl phosphate + Ornithine <-> L-citrulline + H+ + phosphate | cytoplasm | 2.1.3.3 | GAU_RS12870 | -
AGPR: N-acetyl-g-glutamyl-phosphate reductase | 2-acetamido-5-oxopentanoate + NADP+ + phosphate <-> N-acetyl-L-gamma-glutamyl phosphate(3-) + H+ + NADPH | cytoplasm | 1.2.1.38 | GAU_RS00800 | -
ARGN: Arginase | L-arginine + H2O -> Ornithine + Urea | cytoplasm | 3.5.3.1 | GAU_RS19905 | -
G5SADs: L-Glutamate 5-Semialdehyde Dehydratase (Spontaneous) | L-Glutamate 5-semialdehyde -> 1-Pyrroline-5-carboxylate + H2O + H+ | cytoplasm | - | - | -
SPMS: Spermidine Synthase | S-Adenosylmethioninamine + Putrescine -> 5-Methylthioadenosine + H+ + Spermidine | cytoplasm | 2.5.1.16 | GAU_RS15630 | -

Genes: GAU_RS13125, GAU_RS02395, GAU_RS09200, GAU_RS18120, GAU_RS00800, GAU_RS19905, GAU_RS12870, GAU_RS15630